Pathway: Integrated stress response (ISR) signaling pathway - Microbacterium sufflavum
KEGG pathway msuf04156
Organism: Microbacterium sufflavum (Prokaryotes > Bacteria > Actinomycetota > Microbacterium)
Genes are placed on KEGG's reference pathway by orthology. The organism may not use every step.
Only part of this genome's gene assignments is listed here.
Class: Cellular Processes > Cell growth and death

Genes:
* dnaK (KV394_03970): molecular chaperone DnaK [K04043]
* groL (KV394_00180): chaperonin GroEL [K04077; EC 5.6.1.7]
